TRNA-queuosine biosynthesis in Adhaeribacter soli

Class: tRNA modification. Proteins placed by automatic annotation (unreviewed entries).

Member: tRNA-guanosine(34) preQ1 transglycosylase (EC 2.4.2.29). Genes: tgt (F0P94_10135, A0A5N1J029)
  7-aminomethyl-7-carbaguanine + guanosine(34) in tRNA = 7-aminomethyl-7-carbaguanosine(34) in tRNA + guanine [RHEA:24104]
Member: S-adenosylmethionine:tRNA ribosyltransferase-isomerase (EC 2.4.99.17). Genes: queA (F0P94_16370, A0A5N1IJS2), queA (F0P94_07705, A0A5N1J1C0)
  7-aminomethyl-7-carbaguanosine(34) in tRNA + S-adenosyl-L-methionine = epoxyqueuosine(34) in tRNA + adenine + L-methionine + 2 H(+) [RHEA:32155]
Member: epoxyqueuosine reductase (EC 1.17.99.6). Genes: queG (F0P94_10570, A0A5N1IUF0)
  epoxyqueuosine(34) in tRNA + AH2 = queuosine(34) in tRNA + A + H2O [RHEA:32159]
